Nucleotides and nucleic acids in Sebaldella termitidis ATCC 33386
Subsystem of EMBL GEMs Sebaldella termitidis ATCC 33386, a genome-scale metabolic model of Sebaldella termitidis ATCC 33386. It holds 5 reactions and 2 genes.
The model file names no subsystems; reactions are grouped by the subsystem or pathway that their identifiers have in BiGG, VMH, KEGG or MetaCyc, so a group may be only a fragment of its pathway.

1. 3  nucleotidase  3  AMP, EC 3.1.3.6
   H2O + 3'-AMP → Adenosine + Phosphate  (cytosol)
   Genes: WP_012859834.1

2. 3  nucleotidase  3  UMP, EC 3.1.3.6
   H2O + 3'-UMP → Phosphate + Uridine  (cytosol)
   Genes: WP_012859834.1

3. 3  nucleotidase  3  cMP, EC 3.1.3.6
   H2O + 3'-cmp → Cytidine + Phosphate  (cytosol)
   Genes: WP_012859834.1

4. 3  nucleotidase  guanosine 3  phosphate, EC 3.1.3.6
   H2O + 3'-GMP → Guanosine + Phosphate  (cytosol)
   Genes: WP_012859834.1

5. Deoxycytidine kinase, EC 2.7.1.145, 2.7.1.213, 2.7.1.74
   ATP + Deoxycytidine → ADP + DCMP + H+  (cytosol)
   Genes: WP_012860579.1